Organism: Trochodendron aralioides
Source: MapMan bin assignment (PLAZA 5.0)

Genes assigned to this bin (1):
- TAR629G3435

MapMan bin: Protein modification > phosphorylation > protein kinase (SCY1)
Identifier: 18.4.15
Parent bin: Protein modification > phosphorylation
